# Amino sugar and nucleotide sugar metabolism - Mycobacterium dioxanotrophicus
KEGG pathway mdx00520
Organism: Mycobacterium dioxanotrophicus (Prokaryotes > Bacteria > Actinomycetota > Mycobacterium)
The steps and any description are KEGG's general ones. This genome's genes are matched to them by orthology.
Class: Metabolism > Glycan biosynthesis and metabolism

[UDP-MurNAc biosynthesis, Fru-6P => UDP-MurNAc (module M00995, complete in this genome)]
(1) D-Fructose 6-phosphate => D-Glucosamine 6-phosphate. L-Glutamine + D-Fructose 6-phosphate <=> L-Glutamate + D-Glucosamine 6-phosphate (R00768, EC 2.6.1.16). Catalysed by glutamine---fructose-6-phosphate transaminase (isomerizing): BTO20_27035, BTO20_27685, BTO20_00415.
(2) D-Glucosamine 6-phosphate <=> alpha-D-Glucosamine 1-phosphate. alpha-D-Glucosamine 1-phosphate <=> D-Glucosamine 6-phosphate (R02060, EC 5.4.2.10). Catalysed by phosphoglucosamine mutase: BTO20_27810.
(3) alpha-D-Glucosamine 1-phosphate => N-Acetyl-alpha-D-glucosamine 1-phosphate. Acetyl-CoA + alpha-D-Glucosamine 1-phosphate <=> CoA + N-Acetyl-alpha-D-glucosamine 1-phosphate (R05332, EC 2.3.1.157). Catalysed by bifunctional UDP-N-acetylglucosamine pyrophosphorylase / glucosamine-1-phosphate N-acetyltransferase: BTO20_07630.
(4) N-Acetyl-alpha-D-glucosamine 1-phosphate => UDP-N-acetyl-alpha-D-glucosamine. UTP + N-Acetyl-alpha-D-glucosamine 1-phosphate <=> Diphosphate + UDP-N-acetyl-alpha-D-glucosamine (R00416, EC 2.7.7.23). Catalysed by bifunctional UDP-N-acetylglucosamine pyrophosphorylase / glucosamine-1-phosphate N-acetyltransferase: BTO20_07630.
(5) UDP-N-acetyl-alpha-D-glucosamine => UDP-N-acetyl-3-(1-carboxyvinyl)-D-glucosamine. Phosphoenolpyruvate + UDP-N-acetyl-alpha-D-glucosamine <=> UDP-N-acetyl-3-(1-carboxyvinyl)-D-glucosamine + Orthophosphate (R00660, EC 2.5.1.7). Catalysed by UDP-N-acetylglucosamine 1-carboxyvinyltransferase: BTO20_09900.
(6) UDP-N-acetyl-3-(1-carboxyvinyl)-D-glucosamine => UDP-N-acetylmuramate. UDP-N-acetylmuramate + NAD+ <=> UDP-N-acetyl-3-(1-carboxyvinyl)-D-glucosamine + NADH + H+ (R03191, EC 1.3.1.98). Catalysed by UDP-N-acetylmuramate dehydrogenase: BTO20_04965. Alternatively: UDP-N-acetylmuramate + NADP+ <=> UDP-N-acetyl-3-(1-carboxyvinyl)-D-glucosamine + NADPH + H+ (R03192, EC 1.3.1.98). Catalysed by UDP-N-acetylmuramate dehydrogenase: BTO20_04965.

[UDP-Glc biosynthesis, Glc => UDP-Glc (module M00549, complete in this genome)]
(1) alpha-D-Glucose => alpha-D-Glucose 6-phosphate. ATP + alpha-D-Glucose <=> ADP + alpha-D-Glucose 6-phosphate (R01786, EC 2.7.1.2). Catalysed by glucokinase: BTO20_07210. Alternatively: Polyphosphate + alpha-D-Glucose <=> Polyphosphate + alpha-D-Glucose 6-phosphate (R02189, EC 2.7.1.63). Catalysed by polyphosphate glucokinase: BTO20_21340.
(2) alpha-D-Glucose 6-phosphate <=> D-Glucose 1-phosphate. D-Glucose 1-phosphate <=> alpha-D-Glucose 6-phosphate (R00959, EC 5.4.2.2). Catalysed by phosphoglucomutase: BTO20_24555.
(3) D-Glucose 1-phosphate <=> UDP-glucose. UTP + D-Glucose 1-phosphate <=> Diphosphate + UDP-glucose (R00289, EC 2.7.7.9). Catalysed by UTP--glucose-1-phosphate uridylyltransferase: BTO20_07410.

[GDP-Man biosynthesis, Fru-6P => GDP-Man (module M01000, complete in this genome)]
(1) D-Fructose 6-phosphate <=> D-Mannose 6-phosphate. D-Mannose 6-phosphate <=> D-Fructose 6-phosphate (R00772, EC 5.3.1.8). Catalysed by mannose-6-phosphate isomerase: BTO20_26000.
(2) D-Mannose 6-phosphate <=> D-Mannose 1-phosphate (R01818, EC 5.4.2.8). Catalysed by phosphomannomutase: BTO20_26835, BTO20_26010.
(3) D-Mannose 1-phosphate <=> GDP-mannose. GTP + D-Mannose 1-phosphate <=> Diphosphate + GDP-mannose (R00885, EC 2.7.7.13). Catalysed by mannose-1-phosphate guanylyltransferase: BTO20_26045.

[UDP-Gal biosynthesis, Gal => UDP-Gal (module M00554, complete in this genome)]
(1) alpha-D-Galactose => alpha-D-Galactose 1-phosphate. ATP + alpha-D-Galactose <=> ADP + alpha-D-Galactose 1-phosphate (R01092, EC 2.7.1.6). Catalysed by galactokinase: BTO20_06545.
(2) alpha-D-Galactose 1-phosphate <=> UDP-alpha-D-galactose. UDP-glucose + alpha-D-Galactose 1-phosphate <=> D-Glucose 1-phosphate + UDP-alpha-D-galactose (R00955, EC 2.7.7.12). Catalysed by UDPglucose--hexose-1-phosphate uridylyltransferase: BTO20_06540.

[UDP-Galf biosynthesis, UDP-Glc => UDP-Galf (module M01004, complete in this genome)]
(1) UDP-glucose <=> UDP-alpha-D-galactose (R00291, EC 5.1.3.2). Catalysed by UDP-glucose 4-epimerase: BTO20_03875, BTO20_05045, BTO20_32565.
(2) UDP-alpha-D-galactose <=> UDP-alpha-D-galactofuranose (R00505, EC 5.4.99.9). Catalysed by UDP-galactopyranose mutase: BTO20_02230.

[Further reactions]
  UDP-glucose => UDP-glucuronate. UDP-glucose + H2O + 2 NAD+ <=> UDP-glucuronate + 2 NADH + 2 H+ (R00286, EC 1.1.1.22). Catalysed by UDPglucose 6-dehydrogenase: BTO20_26415, BTO20_32830.
  N-Acetyl-D-glucosamine 6-phosphate => D-Glucosamine 6-phosphate. N-Acetyl-D-glucosamine 6-phosphate + H2O <=> D-Glucosamine 6-phosphate + Acetate (R02059, EC 3.5.1.25). Catalysed by N-acetylglucosamine-6-phosphate deacetylase: BTO20_27040.
  N-Acetyl-D-glucosamine => N-Acetyl-D-glucosamine 6-phosphate. Protein N(pi)-phospho-L-histidine + N-Acetyl-D-glucosamine <=> Protein histidine + N-Acetyl-D-glucosamine 6-phosphate (R05199, EC 2.7.1.193). Catalysed by sugar PTS system EIIA component: BTO20_24650; N-acetylglucosamine PTS system EIICBA or EIICB component: BTO20_24655.
  D-Glucosaminide => D-Glucosamine. D-Glucosamine + D-Glucosaminide <=> D-Glucosaminide + H2O (R01966, EC 3.2.1.165). Catalysed by exo-1,4-beta-D-glucosaminidase: BTO20_16235.
  Chitobiose => N-Acetyl-D-glucosamine. Chitobiose + H2O <=> 2 N-Acetyl-D-glucosamine (R00022, EC 3.2.1.52). Catalysed by beta-N-acetylhexosaminidase: BTO20_06250, BTO20_06265, BTO20_34695.
  N-Acetylmuramate => N-Acetylmuramic acid 6-phosphate. N-Acetylmuramate + Protein N(pi)-phospho-L-histidine <=> N-Acetylmuramic acid 6-phosphate + Protein histidine (R08559, EC 2.7.1.192). Catalysed by sugar PTS system EIIA component: BTO20_24650.
  alpha-D-Glucose 6-phosphate <=> beta-D-Fructose 6-phosphate (R02740, EC 5.3.1.9). Catalysed by glucose-6-phosphate isomerase: BTO20_28995.
  alpha-D-Glucose 6-phosphate <=> D-Fructose 6-phosphate (R13199, EC 5.3.1.9). Catalysed by glucose-6-phosphate isomerase: BTO20_28995.
  D-Glucose 1-phosphate <=> ADP-glucose. ATP + D-Glucose 1-phosphate <=> Diphosphate + ADP-glucose (R00948, EC 2.7.7.27). Catalysed by glucose-1-phosphate adenylyltransferase: BTO20_09085, BTO20_22820.
  UDP-L-arabinose <=> UDP-L-arabinofuranose (R09009, EC 5.4.99.9). Catalysed by UDP-galactopyranose mutase: BTO20_02230.
  D-Fructose => D-Fructose 6-phosphate. ATP + D-Fructose <=> ADP + D-Fructose 6-phosphate (R00760, EC 2.7.1.4). Catalysed by fructokinase: BTO20_22810, BTO20_29190.
  D-Glucose => alpha-D-Glucose 6-phosphate. Protein N(pi)-phospho-L-histidine + D-Glucose <=> Protein histidine + alpha-D-Glucose 6-phosphate (R02738, EC 2.7.1.199). Catalysed by sugar PTS system EIIA component: BTO20_24650.

[Other genes on the map]
  BTO20_31320: hypothetical protein [K02472; EC 1.1.1.336]
  BTO20_31305: N-acetyltransferase [K13018; EC 2.3.1.201]

[Modules complete in this genome]
  UDP-Glc biosynthesis, Glc => UDP-Glc (M00549)
  UDP-Gal biosynthesis, Gal => UDP-Gal (M00554)
  UDP-GlcNAc biosynthesis, prokaryotes, Fru-6P => UDP-GlcNAc (M00909)
  UDP-MurNAc biosynthesis, Fru-6P => UDP-MurNAc (M00995)
  UDP-Galf biosynthesis, UDP-Glc => UDP-Galf (M01004)
  GDP-Man biosynthesis, Fru-6P => GDP-Man (M01000)
